One subsystem of EMBL GEMs Rubrimonas cliftonensis DSM 15345, a genome-scale metabolic model of Rubrimonas cliftonensis DSM 15345: 21 reactions and 24 genes.
The model file names no subsystems; reactions are grouped by the subsystem or pathway that their identifiers have in BiGG, VMH, KEGG or MetaCyc, so a group may be only a fragment of its pathway.

reaction | equation | compartment | EC | gene rule | PMID
3-hydroxyisobutyryl-CoA hydrolase | H2O + (S)-3-Hydroxyisobutyryl-CoA => CoA + H+ + 3-Hydroxy-2-methylpropanoate | cytosol | 3.1.2.4 | WP_093249183.1 | -
3-hydroxyisobutyrate dehydrogenase | NAD+ + 3-Hydroxy-2-methylpropanoate => H+ + NADH + (S)-Methylmalonate semialdehyde | cytosol | 1.1.1.35 | WP_093247913.1 or WP_093253011.1 | -
Acetolactate synthase | H+ + 2 Pyruvate => (S)-2-Acetolactate + CO2 | cytosol | 2.2.1.6 | WP_093254945.1 or (WP_093255784.1 and WP_093255801.1) | -
Ketol-acid reductoisomerase (2,3-dihydroxy-3-methylbutanoate) | (R)-2,3-Dihydroxy-3-methylbutanoate + NADP+ <=> (S)-2-Acetolactate + H+ + NADPH | cytosol | 1.1.1.86 | WP_093247448.1 | -
Acyl CoA dehydrogenase  isobutyryl CoA | O2 + 2 Isobutyryl-CoA => 2 H2O + 2 2-Methylprop-2-enoyl-CoA | cytosol | 1.3.99.2 | WP_093251886.1 | -
Dihydroxy-acid dehydratase (2,3-dihydroxy-3-methylbutanoate) | (R)-2,3-Dihydroxy-3-methylbutanoate => 3-Methyl-2-oxobutanoate + H2O | cytosol | 4.2.1.9 | WP_093247996.1 or WP_093250139.1 or WP_093252465.1 | -
2-isopropylmalate synthase | 3-Methyl-2-oxobutanoate + Acetyl-CoA + H2O => 3-Carboxy-3-hydroxy-4-methylpentanoate + CoA + H+ | cytosol | 2.3.3.13 | WP_093247678.1 or WP_093247683.1 | -
2-isopropylmalate hydratase | 2-Isopropylmaleate + H2O <=> 3-Carboxy-3-hydroxy-4-methylpentanoate | cytosol | 4.2.1.33 | WP_093251853.1 or (WP_093251853.1 and WP_093255176.1) | -
Valine dehydrogenase | H2O + NAD+ + L-Valine <=> 3-Methyl-2-oxobutanoate + H+ + NADH + Ammonium | cytosol | 1.4.1.23, 1.4.1.9 | WP_093254801.1 | -
Valine transaminase | 2-Oxoglutarate + L-Valine <=> 3-Methyl-2-oxobutanoate + L-Glutamate | cytosol | 2.6.1.6 | WP_093250499.1 or WP_093255900.1 | -
Isoleucine transaminase | 2-Oxoglutarate + L-Isoleucine <=> (S)-3-Methyl-2-oxopentanoate + L-Glutamate | cytosol | 2.6.1.42 | WP_093250499.1 | -
Leucine transaminase | 2-Oxoglutarate + L-Leucine <=> 4-Methyl-2-oxopentanoate + L-Glutamate | cytosol | 2.6.1.67 | WP_093255900.1 | -
Leucine transaminase (irreversible) | 4-Methyl-2-oxopentanoate + L-Glutamate => 2-Oxoglutarate + L-Leucine | cytosol | 2.6.1.67 | WP_093248064.1 or WP_093250499.1 | -
L leucine dehydrogenase | H2O + L-Leucine + NAD+ <=> 4-Methyl-2-oxopentanoate + H+ + NADH + Ammonium | cytosol | 1.4.1.9 | WP_093254801.1 | -
3-isopropylmalate dehydrogenase | 3-Carboxy-2-hydroxy-4-methylpentanoate + NAD+ => 3-Carboxy-4-methyl-2-oxopentanoate + H+ + NADH | cytosol | 1.1.1.85 | WP_093255004.1 or WP_093255179.1 | -
2-Oxo-4-methyl-3-carboxypentanoate decarboxylation | 3-Carboxy-4-methyl-2-oxopentanoate + H+ => 4-Methyl-2-oxopentanoate + CO2 | cytosol | 1.1.1.85 | WP_093255004.1 (can also be spontaneous) | -
3-isopropylmalate dehydratase | 3-Carboxy-2-hydroxy-4-methylpentanoate <=> 2-Isopropylmaleate + H2O | cytosol | 4.2.1.33 | WP_093251853.1 or (WP_093251853.1 and WP_093255176.1) | -
L-threonine deaminase | L-Threonine => 2-Oxobutanoate + Ammonium | cytosol | 4.3.1.19 | WP_093247748.1 or WP_093248760.1 or WP_093256841.1 | -
2-aceto-2-hydroxybutanoate synthase | 2-Oxobutanoate + H+ + Pyruvate => (S)-2-Aceto-2-hydroxybutanoate + CO2 | cytosol | 2.2.1.6 | WP_093254945.1 or (WP_093255784.1 and WP_093255801.1) | -
Ketol-acid reductoisomerase (2-Acetolactate) | (S)-2-Aceto-2-hydroxybutanoate + H+ + NADPH <=> (R)-2,3-Dihydroxy-3-methylpentanoate + NADP+ | cytosol | 1.1.1.86 | WP_093247448.1 | -
Dihydroxy-acid dehydratase (2,3-dihydroxy-3-methylpentanoate) | (R)-2,3-Dihydroxy-3-methylpentanoate => (S)-3-Methyl-2-oxopentanoate + H2O | cytosol | 4.2.1.9 | WP_093247996.1 or WP_093250139.1 or WP_093252465.1 | -

Subsystem: Valine, leucine, and isoleucine metabolism